Organism: Marinilabilia salmonicolor. Proteins placed by automatic annotation (unreviewed entries).

Sub-pathway: glycine from L-serine
Step 1 of 1: glycine hydroxymethyltransferase (EC 2.1.2.1). Genes: glyA (DFO77_13910, A0A2T0XP49)
  (6R)-5,10-methylene-5,6,7,8-tetrahydrofolate + glycine + H2O = (6S)-5,6,7,8-tetrahydrofolate + L-serine [RHEA:15481]

Pathway: glycine biosynthesis (amino-acid biosynthesis) in Marinilabilia salmonicolor.
